Teichoic acid biosynthesis - Capnocytophaga sp. H4358
KEGG pathway caph00552
Organism: Capnocytophaga sp. H4358 (Prokaryotes > Bacteria > Bacteroidota > Capnocytophaga)
Projected from a reference pathway through KEGG orthologs, so not all of it need apply to this organism.
Class: Metabolism > Glycan biosynthesis and metabolism

[Reactions]
* di-trans,poly-cis-Undecaprenyl diphosphate => di-trans,poly-cis-Undecaprenyl phosphate. di-trans,poly-cis-Undecaprenyl diphosphate + H2O <=> di-trans,poly-cis-Undecaprenyl phosphate + Orthophosphate (R05627, EC 3.6.1.27). Catalysed by undecaprenyl-diphosphatase: CGC49_09410; undecaprenyl-diphosphatase: CGC49_10945.
* UDP-N-acetyl-D-glucosamine + di-trans,poly-cis-Undecaprenyl phosphate => N-Acetyl-alpha-D-glucosaminyl-diphospho-ditrans,octacis-undecaprenol. UDP-N-acetyl-D-glucosamine + di-trans,poly-cis-Undecaprenyl phosphate <=> N-Acetyl-alpha-D-glucosaminyl-diphospho-ditrans,octacis-undecaprenol + UMP (R12859, EC 2.7.8.33). Catalysed by UDP-GlcNAc:undecaprenyl-phosphate/decaprenyl-phosphate GlcNAc-1-phosphate transferase: CGC49_05360.
